Lanosterol biosynthesis in Bimuria novae-zelandiae CBS 107.79

Class: Terpene metabolism. Proteins placed by automatic annotation (unreviewed entries).

Sub-pathway: lanosterol from farnesyl diphosphate
Step 1 of 3: squalene synthase (EC 2.5.1.21). Genes: BU23DRAFT_588468 (A0A6A5VQC2)
  2 (2E,6E)-farnesyl diphosphate + NADPH + H(+) = squalene + 2 diphosphate + NADP(+) [RHEA:32295]
  2 (2E,6E)-farnesyl diphosphate + NADH + H(+) = squalene + 2 diphosphate + NAD(+) [RHEA:32299]
Step 2 of 3: squalene monooxygenase (EC 1.14.14.17). Genes: BU23DRAFT_468197 (A0A6A5V4E7)
  squalene + reduced [NADPH--hemoprotein reductase] + O2 = (S)-2,3-epoxysqualene + oxidized [NADPH--hemoprotein reductase] + H2O + H(+) [RHEA:25282]
